AGORA2 uncultured Anaerotruncus sp ERR1022410, a genome-scale metabolic model of uncultured Anaerotruncus sp ERR1022410: subsystems with one or two reactions

- 4-nitrophenyl phosphate(2-) + H2O → H+ + phosphate + 4-Hydroxynitrobenzene, p-Nitrophenol in the cytosol. 4-Nitrophenyl phosphate phosphohydrolase (EC 3.1.3.1, 3.1.3.2, 3.1.3.41), encoded by uncultured_Anaerotruncus_sp_ERR1022410.RAST.CDS.1327 or uncultured_Anaerotruncus_sp_ERR1022410.RAST.CDS.1628 or uncultured_Anaerotruncus_sp_ERR1022410.RAST.CDS.2858.
- Benzamide + H2O → benzoate + Ammonium in the cytosol. Acylamide aminohydrolase (EC 3.5.1.4), encoded by uncultured_Anaerotruncus_sp_ERR1022410.RAST.CDS.1177 or uncultured_Anaerotruncus_sp_ERR1022410.RAST.CDS.2235.
Subsystem: Aminobenzoate degradation

- (2-Aminoethyl)phosphonate + Pyruvate → L-alanine + Phosphonoacetaldehyde in the cytosol. 2 aminoethylphosphonate pyruvate transaminase (EC 2.6.1.37), encoded by uncultured_Anaerotruncus_sp_ERR1022410.RAST.CDS.1289.
- H2O + Phosphonoacetate ⇌ Acetate + phosphate in the cytosol. Phosphonoacetate phosphonohydrolase, encoded by uncultured_Anaerotruncus_sp_ERR1022410.RAST.CDS.5954.
Subsystem: Phosphonate and phosphinate metabolism

- L-cysteinylglycine + H2O → L-cysteine + Glycine in the cytosol. Alanyl Aminopeptidase (Cys-Gly) (EC 3.4.11.1, 3.4.11.2, 3.4.11.23, 3.4.13.-, 3.4.13.18), encoded by uncultured_Anaerotruncus_sp_ERR1022410.RAST.CDS.4703 or uncultured_Anaerotruncus_sp_ERR1022410.RAST.CDS.1025 or uncultured_Anaerotruncus_sp_ERR1022410.RAST.CDS.1222 or uncultured_Anaerotruncus_sp_ERR1022410.RAST.CDS.4703 or (uncultured_Anaerotruncus_sp_ERR1022410.RAST.CDS.4538 or uncultured_Anaerotruncus_sp_ERR1022410.RAST.CDS.6112 or uncultured_Anaerotruncus_sp_ERR1022410.RAST.CDS.2253).
- L-cysteinylglycine + L-glutamate → Reduced glutathione + H2O in the cytosol. Gamma-glutamyltransferase (EC 2.3.2.2), no gene assigned.
Subsystem: Glutathione metabolism

- 2-Carboxy-2,5-dihydro-5-oxofuran-2-acetate + H+ → 5-Oxo-4,5-dihydrofuran-2-acetate + CO2 in the cytosol. 4-carboxymuconolactone decarboxylase (EC 4.1.1.44), encoded by uncultured_Anaerotruncus_sp_ERR1022410.RAST.CDS.7315 or uncultured_Anaerotruncus_sp_ERR1022410.RAST.CDS.2733 or uncultured_Anaerotruncus_sp_ERR1022410.RAST.CDS.4476 or uncultured_Anaerotruncus_sp_ERR1022410.RAST.CDS.7314.
Subsystem: Benzoate degradation

- dTTP + D-Glucose 1-phosphate + H+ → dTDP-glucose(2-) + Diphosphate in the cytosol. Glucose-1-Phosphate Thymidylyltransferase (EC 2.7.7.24), encoded by uncultured_Anaerotruncus_sp_ERR1022410.RAST.CDS.2806 or uncultured_Anaerotruncus_sp_ERR1022410.RAST.CDS.5453.
- dTDP-glucose(2-) → dTDP-4-dehydro-6-deoxy-alpha-D-glucose(2-) + H2O in the cytosol. DTDPglucose 4, 6-Dehydratase (EC 4.2.1.46), encoded by uncultured_Anaerotruncus_sp_ERR1022410.RAST.CDS.1531 or uncultured_Anaerotruncus_sp_ERR1022410.RAST.CDS.5455 or uncultured_Anaerotruncus_sp_ERR1022410.RAST.CDS.121.
Subsystem: Nucleotide sugar metabolism

- GTP + H2O → 7,8-dihydroneopterin 3-triphosphate(4-) + Formate + H+ in the cytosol. GTP Cyclohydrolase I (EC 3.5.4.16), encoded by uncultured_Anaerotruncus_sp_ERR1022410.RAST.CDS.905.
Subsystem: Tetrahydrobiopterin metabolism

- CO2 + H2O ⇌ H+ + Bicarbonate in the cytosol. Carboxylic Acid Dissociation (EC 4.2.1.1), encoded by uncultured_Anaerotruncus_sp_ERR1022410.RAST.CDS.4138.
Subsystem: Miscellaneous

- H2O + NAD+ + Ammonium ⇌ 2 H+ + Hydroxylamine + NADH in the cytosol. NADH:hydroxylamine oxidoreductase, encoded by (uncultured_Anaerotruncus_sp_ERR1022410.RAST.CDS.5610 or uncultured_Anaerotruncus_sp_ERR1022410.RAST.CDS.1099) or uncultured_Anaerotruncus_sp_ERR1022410.RAST.CDS.8142.
Subsystem: Nitrogen metabolism

- Mercury + NADP+ ⇌ H+ + Hg2+ + NADPH in the cytosol. Hg:NADP+ oxidoreductase, encoded by uncultured_Anaerotruncus_sp_ERR1022410.RAST.CDS.7858.
Subsystem: Inorganic ion metabolism

- H2O + Phosphonoacetaldehyde → Acetaldehyde + phosphate in the cytosol. phosphonoacetaldehyde hydrolase (EC 3.11.1.1), encoded by uncultured_Anaerotruncus_sp_ERR1022410.RAST.CDS.1288.
Subsystem: Aminophosphonate metabolism

- H2O + Diphosphate → H+ + 2 phosphate in the cytosol. Inorganic Diphosphatase (EC 3.6.1.1), encoded by uncultured_Anaerotruncus_sp_ERR1022410.RAST.CDS.5501.
Subsystem: Oxidative phosphorylation

- galactitol + Protein N-pros-phosphohistidine → Galactitol 1-phosphate + Protein histidine in the cytosol. Protein-N(pai)-phosphohistidine:sugar N(pai)-phosphotransferase, encoded by uncultured_Anaerotruncus_sp_ERR1022410.RAST.CDS.3259.
Subsystem: Histone phosphorylation

- ATP + GTP + H2O + sulfate → 5-adenylyl sulfate(2-) + GDP + phosphate + Diphosphate in the cytosol. Sulfate adenyltransferase (EC 2.7.7.4), encoded by uncultured_Anaerotruncus_sp_ERR1022410.RAST.CDS.4870 and uncultured_Anaerotruncus_sp_ERR1022410.RAST.CDS.4871.
- H+ + NADPH + Oxidized thioredoxin ⇌ NADP+ + Reduced thioredoxin in the cytosol. Thioredoxin reductase (EC 1.8.1.9), encoded by uncultured_Anaerotruncus_sp_ERR1022410.RAST.CDS.5016 or uncultured_Anaerotruncus_sp_ERR1022410.RAST.CDS.5741.
Subsystem: Sulfur metabolism

- H+ + Palmitoyl-CoA (n-C16:0CoA) + L-serine → (2S)-1-hydroxy-3-oxooctadecan-2-aminium + CO2 + CoA in the cytosol. Serine C-Palmitoyltransferase (EC 2.3.1.50), encoded by uncultured_Anaerotruncus_sp_ERR1022410.RAST.CDS.1607.
Subsystem: Sphingolipid metabolism

- 2 H+ + 2 superoxide → Hydrogen peroxide + O2 in the cytosol. Superoxide Dismutase (EC 1.15.1.1), encoded by uncultured_Anaerotruncus_sp_ERR1022410.RAST.CDS.7090.
- Hydrogen peroxide + Reduced thioredoxin → 2 H2O + Oxidized thioredoxin in the cytosol. hydrogen peroxide reductase (thioredoxin) (EC 1.11.1.7), encoded by uncultured_Anaerotruncus_sp_ERR1022410.RAST.CDS.5212.
Subsystem: ROS detoxification

- estrone 3-sulfate(1-) + H2O → Estrone cytosol + H+ + sulfate in the cytosol. Steryl-Sulfatase (EC 3.1.6.2), encoded by uncultured_Anaerotruncus_sp_ERR1022410.RAST.CDS.7109 or uncultured_Anaerotruncus_sp_ERR1022410.RAST.CDS.386 or uncultured_Anaerotruncus_sp_ERR1022410.RAST.CDS.4195 or uncultured_Anaerotruncus_sp_ERR1022410.RAST.CDS.2380 or uncultured_Anaerotruncus_sp_ERR1022410.RAST.CDS.2179 or uncultured_Anaerotruncus_sp_ERR1022410.RAST.CDS.3652 or uncultured_Anaerotruncus_sp_ERR1022410.RAST.CDS.2353 or uncultured_Anaerotruncus_sp_ERR1022410.RAST.CDS.628 or uncultured_Anaerotruncus_sp_ERR1022410.RAST.CDS.8019 or uncultured_Anaerotruncus_sp_ERR1022410.RAST.CDS.2408 or uncultured_Anaerotruncus_sp_ERR1022410.RAST.CDS.639.
Subsystem: Steroid metabolism

- N-[(R)-pantothenoyl]-L-cysteinate + ATP ⇌ N-((R)-4-Phosphopantothenoyl)-L-cysteine + ADP + H+ in the cytosol. ATP:Pantothenate 4-Phosphotransferase (EC 2.7.1.33), encoded by uncultured_Anaerotruncus_sp_ERR1022410.RAST.CDS.452 or uncultured_Anaerotruncus_sp_ERR1022410.RAST.CDS.1274 or uncultured_Anaerotruncus_sp_ERR1022410.RAST.CDS.7419 or uncultured_Anaerotruncus_sp_ERR1022410.RAST.CDS.1630.
Subsystem: CoA catabolism